ADP-L-glycero-beta-D-manno-heptose biosynthesis in Aliiglaciecola lipolytica E3

Class: Nucleotide-sugar biosynthesis. Proteins placed by automatic annotation (unreviewed entries).

Sub-pathway: ADP-L-glycero-beta-D-manno-heptose from D-glycero-beta-D-manno-heptose 7-phosphate
Step 3 of 4: D-glycero-beta-D-manno-heptose 1-phosphate adenylyltransferase (EC 2.7.7.70); D-glycero-beta-D-manno-heptose-7-phosphate kinase (EC 2.7.1.167). Genes: hldE (GLIP_0680, K6XNU5)
  D-glycero-beta-D-manno-heptose 1-phosphate + ATP + H(+) = ADP-D-glycero-beta-D-manno-heptose + diphosphate [RHEA:27465]
  D-glycero-beta-D-manno-heptose 7-phosphate + ATP = D-glycero-beta-D-manno-heptose 1,7-bisphosphate + ADP + H(+) [RHEA:27473]
